# Arginine and proline metabolism - Bradyrhizobium cosmicum
KEGG pathway brs00330
Organism: Bradyrhizobium cosmicum (Prokaryotes > Bacteria > Alphaproteobacteria > Bradyrhizobium)
The steps and any description are KEGG's general ones. This genome's genes are matched to them by orthology.
Class: Metabolism > Amino acid metabolism

[Proline biosynthesis, glutamate => proline (module M00015, complete in this genome)]
1) L-Glutamate => L-Glutamyl 5-phosphate. ATP + L-Glutamate <=> ADP + L-Glutamyl 5-phosphate (R00239, EC 2.7.2.11). Catalysed by glutamate 5-kinase: proB (S23_04170).
2) L-Glutamyl 5-phosphate => L-Glutamate 5-semialdehyde. L-Glutamate 5-semialdehyde + Orthophosphate + NADP+ <=> L-Glutamyl 5-phosphate + NADPH + H+ (R03313, EC 1.2.1.41). Catalysed by glutamate-5-semialdehyde dehydrogenase: proA (S23_04150).
3) L-Glutamate 5-semialdehyde <=> (S)-1-Pyrroline-5-carboxylate. L-Glutamate 5-semialdehyde <=> (S)-1-Pyrroline-5-carboxylate + H2O (R03314). Non-enzymatic.
4) (S)-1-Pyrroline-5-carboxylate <=> L-Proline. L-Proline + NADP+ <=> (S)-1-Pyrroline-5-carboxylate + NADPH + H+ (R01251, EC 1.5.1.2). Catalysed by pyrroline-5-carboxylate reductase: proC (S23_60850).

[Polyamine biosynthesis, arginine => ornithine => putrescine (module M00134, complete in this genome)]
1) L-Arginine => L-Ornithine. L-Arginine + H2O <=> L-Ornithine + Urea (R00551, EC 3.5.3.1). Catalysed by arginase: S23_21710.
2) L-Ornithine => Putrescine. L-Ornithine <=> Putrescine + CO2 (R00670, EC 4.1.1.17). Catalysed by ornithine decarboxylase: S23_48190, speF (S23_63250).

[Proline degradation, proline => glutamate (module M00970, complete in this genome)]
1) L-Proline => (S)-1-Pyrroline-5-carboxylate. L-Proline + Quinone <=> (S)-1-Pyrroline-5-carboxylate + Hydroquinone (R01253, EC 1.5.5.2). Catalysed by RHH-type transcriptional regulator, proline utilization regulon repressor / proline dehydrogenase / delta 1-pyrroline-5-carboxylate dehydrogenase: putA (S23_58850).
2) (S)-1-Pyrroline-5-carboxylate <=> L-Glutamate 5-semialdehyde. L-Glutamate 5-semialdehyde <=> (S)-1-Pyrroline-5-carboxylate + H2O (R03314). Non-enzymatic.
3) L-Glutamate 5-semialdehyde => L-Glutamate. L-Glutamate 5-semialdehyde + NADP+ + H2O <=> L-Glutamate + NADPH + H+ (R13148, EC 1.2.1.88). Catalysed by RHH-type transcriptional regulator, proline utilization regulon repressor / proline dehydrogenase / delta 1-pyrroline-5-carboxylate dehydrogenase: putA.

[Proline metabolism (module M00972, partly present)]
1) L-Ornithine <=> L-Glutamate 5-semialdehyde. L-Ornithine + 2-Oxoglutarate <=> L-Glutamate 5-semialdehyde + L-Glutamate (R00667, EC 2.6.1.13). Catalysed by ornithine--oxo-acid transaminase: S23_49860.
2) L-Glutamate 5-semialdehyde <=> (S)-1-Pyrroline-5-carboxylate. L-Glutamate 5-semialdehyde <=> (S)-1-Pyrroline-5-carboxylate + H2O (R03314). Non-enzymatic.
3) (S)-1-Pyrroline-5-carboxylate <=> L-Proline. L-Proline + NAD+ <=> (S)-1-Pyrroline-5-carboxylate + NADH + H+ (R01248, EC 1.5.1.2). Catalysed by pyrroline-5-carboxylate reductase: proC. Alternatively: Reaction R01251 (proC), as in step 4 of module M00015.
4) L-Proline => (S)-1-Pyrroline-5-carboxylate. Reaction R01253 (putA), as in step 1 of module M00970.

[GABA biosynthesis, eukaryotes, putrescine => GABA (module M00135, partly present)]
1) Putrescine => N-Acetylputrescine. Reaction R01156. No gene is listed for this step.
2) N-Acetylputrescine => N4-Acetylaminobutanal. N-Acetylputrescine + H2O + Oxygen <=> N4-Acetylaminobutanal + Ammonia + Hydrogen peroxide (R04025, EC 1.4.3.4). Catalysed by monoamine oxidase: S23_02900.
3) N4-Acetylaminobutanal => 4-Acetamidobutanoate. N4-Acetylaminobutanal + NAD+ + H2O <=> 4-Acetamidobutanoate + NADH + H+ (R05050, EC 1.2.1.3). Catalysed by aldehyde dehydrogenase (NAD+): S23_06870, S23_51810, S23_62250.
4) 4-Acetamidobutanoate => 4-Aminobutanoate. Reaction R01987. No gene is listed for this step.

[Further reactions]
gamma-L-Glutamylputrescine => gamma-Glutamyl-gamma-aminobutyraldehyde. gamma-L-Glutamylputrescine + H2O + Oxygen <=> gamma-Glutamyl-gamma-aminobutyraldehyde + Ammonia + Hydrogen peroxide (R07415, EC 1.4.3.-). Catalysed by gamma-glutamylputrescine oxidase: S23_14460.
4-Guanidinobutanamide => 4-Guanidinobutanoate. 4-Guanidinobutanamide + H2O <=> 4-Guanidinobutanoate + Ammonia (R03180, EC 3.5.1.4). Catalysed by amidase: bam (S23_05610), S23_06030, S23_08880, S23_15800, S23_45600, S23_46690, S23_47170, S23_47640, S23_51010, amiC (S23_59070), S23_66000, S23_68380.
Octopine => L-Arginine. Octopine + H2O + Acceptor <=> L-Arginine + Pyruvate + Reduced acceptor (R12707). Catalysed by octopine oxidase subunit A: ooxA (S23_11390); octopine oxidase subunit B: S23_11370.
4-Aminobutyraldehyde => 4-Aminobutanoate. 4-Aminobutyraldehyde + NADP+ + H2O <=> 4-Aminobutanoate + NADPH + H+ (R01986, EC 1.2.1.3). Catalysed by aldehyde dehydrogenase (NAD+): S23_06870, S23_51810, S23_62250.
4-Aminobutyraldehyde => 4-Aminobutanoate. 4-Aminobutyraldehyde + NAD+ + H2O <=> 4-Aminobutanoate + NADH + H+ (R02549, EC 1.2.1.3). Catalysed by aldehyde dehydrogenase (NAD+): S23_06870, S23_51810, S23_62250.
Creatinine <=> Creatine. Creatinine + H2O <=> Creatine (R01884, EC 3.5.2.10). Catalysed by creatinine amidohydrolase: S23_07230.
Creatinine => N-Methylhydantoin. Creatinine + H2O <=> N-Methylhydantoin + Ammonia (R02922, EC 3.5.4.21). Catalysed by cytosine/creatinine deaminase: S23_43960; cytosine/creatinine deaminase: S23_33870.
N-Methylhydantoin <=> N-Carbamoylsarcosine. ATP + N-Methylhydantoin + 2 H2O <=> ADP + Orthophosphate + N-Carbamoylsarcosine (R03187, EC 3.5.2.14). Catalysed by N-methylhydantoinase A: S23_11500, S23_47080, S23_55180; N-methylhydantoinase B: S23_11510, S23_47070, S23_55170.
L-Glutamate 5-semialdehyde => L-Glutamate. L-Glutamate 5-semialdehyde + NAD+ + H2O <=> L-Glutamate + NADH + H+ (R00245, EC 1.2.1.88). Catalysed by RHH-type transcriptional regulator, proline utilization regulon repressor / proline dehydrogenase / delta 1-pyrroline-5-carboxylate dehydrogenase: putA.
(S)-1-Pyrroline-5-carboxylate => L-Glutamate. (S)-1-Pyrroline-5-carboxylate + NAD+ + 2 H2O <=> L-Glutamate + NADH + H+ (R00707, EC 1.2.1.88). Catalysed by RHH-type transcriptional regulator, proline utilization regulon repressor / proline dehydrogenase / delta 1-pyrroline-5-carboxylate dehydrogenase: putA.
L-1-Pyrroline-3-hydroxy-5-carboxylate => Hydroxyproline. Hydroxyproline + NAD+ <=> L-1-Pyrroline-3-hydroxy-5-carboxylate + NADH + H+ (R03291, EC 1.5.1.2). Catalysed by pyrroline-5-carboxylate reductase: proC.
L-1-Pyrroline-3-hydroxy-5-carboxylate => Hydroxyproline. Hydroxyproline + NADP+ <=> L-1-Pyrroline-3-hydroxy-5-carboxylate + NADPH + H+ (R03293, EC 1.5.1.2). Catalysed by pyrroline-5-carboxylate reductase: proC.
L-4-Hydroxyglutamate semialdehyde => L-erythro-4-Hydroxyglutamate. L-erythro-4-Hydroxyglutamate + NADH + H+ <=> L-4-Hydroxyglutamate semialdehyde + NAD+ + H2O (R05051, EC 1.2.1.88). Catalysed by RHH-type transcriptional regulator, proline utilization regulon repressor / proline dehydrogenase / delta 1-pyrroline-5-carboxylate dehydrogenase: putA.
L-erythro-4-Hydroxyglutamate => (4R)-4-Hydroxy-2-oxoglutarate. L-erythro-4-Hydroxyglutamate + 2-Oxoglutarate <=> (4R)-4-Hydroxy-2-oxoglutarate + L-Glutamate (R05052, EC 2.6.1.1). Catalysed by aspartate aminotransferase: S23_14620, aatA (S23_60300).
L-erythro-4-Hydroxyglutamate => (4R)-4-Hydroxy-2-oxoglutarate. D-Aspartate + (4R)-4-Hydroxy-2-oxoglutarate <=> Oxaloacetate + L-erythro-4-Hydroxyglutamate (R05053, EC 2.6.1.21). Catalysed by D-alanine transaminase: S23_62140.
L-1-Pyrroline-3-hydroxy-5-carboxylate => L-erythro-4-Hydroxyglutamate. L-1-Pyrroline-3-hydroxy-5-carboxylate + NAD+ + 2 H2O <=> L-erythro-4-Hydroxyglutamate + NADH + H+ (R04444, EC 1.2.1.88). Catalysed by RHH-type transcriptional regulator, proline utilization regulon repressor / proline dehydrogenase / delta 1-pyrroline-5-carboxylate dehydrogenase: putA.
L-1-Pyrroline-3-hydroxy-5-carboxylate => L-erythro-4-Hydroxyglutamate. L-1-Pyrroline-3-hydroxy-5-carboxylate + NADP+ + 2 H2O <=> L-erythro-4-Hydroxyglutamate + NADPH + H+ (R04445, EC 1.2.1.88). Catalysed by RHH-type transcriptional regulator, proline utilization regulon repressor / proline dehydrogenase / delta 1-pyrroline-5-carboxylate dehydrogenase: putA.
Peptide => L-Proline. Peptide + H2O <=> L-Proline + Peptide (R00135, EC 3.4.11.5). Catalysed by proline iminopeptidase: pip (S23_15730).

[Compounds on the reference map, across all species]
Peptide; S-Adenosyl-L-methionine; Pyruvate; L-Glutamate; Glyoxylate; L-Arginine; L-Ornithine; Urea; Putrescine; L-Proline; Agmatine; Sarcosine; p-Coumaroyl-CoA; Creatine; Spermidine; 4-Aminobutanoate; Feruloyl-CoA; 5-Aminopentanoate; N-Carbamoylputrescine; L-Aspartate 4-semialdehyde; Nitric oxide; 4-Aminobutyraldehyde; Guanidinoacetate; Spermine; D-Proline; Creatinine; Homocarnosine; 1,3-Diaminopropane; 4-Guanidinobutanoate; N-Carbamoylsarcosine; 5-Amino-2-oxopentanoic acid; S-Adenosylmethioninamine; Hydroxyproline; L-Glutamate 5-semialdehyde; N-Acetyl-L-glutamate 5-semialdehyde; Nopaline; Phosphocreatine; N-Methylhydantoin; 4-Guanidinobutanal; N-Acetylputrescine; 4-Acetamidobutanoate; 4-Guanidinobutanamide; Phosphoguanidinoacetate; L-Glutamyl 5-phosphate; N2-Succinyl-L-arginine; Norspermidine; N2-Succinyl-L-ornithine; 1-Pyrroline-2-carboxylate; 5-Guanidino-2-oxopentanoate; (S)-1-Pyrroline-5-carboxylate; Octopine; L-1-Pyrroline-3-hydroxy-5-carboxylate; trans-3-Hydroxy-L-proline; N-Succinyl-L-glutamate; N-Succinyl-L-glutamate 5-semialdehyde; N(omega)-Hydroxyarginine; N4-Acetylaminobutanal; L-4-Hydroxyglutamate semialdehyde; L-Arginine phosphate; (4R)-4-Hydroxy-2-oxoglutarate; L-erythro-4-Hydroxyglutamate; Feruloylputrescine; gamma-L-Glutamylputrescine; gamma-Glutamyl-gamma-aminobutyraldehyde; 4-(L-gamma-Glutamylamino)butanoate; Carboxyspermidine; Carboxynorspermidine; p-Coumaroylputrescine; cis-3-Hydroxy-L-proline; N1-(3-Aminopropyl)agmatine; N1-[(S)-3-amino-3-carboxypropyl]agmatine

[Modules complete in this genome]
Polyamine biosynthesis, arginine => ornithine => putrescine (M00134)
Proline biosynthesis, glutamate => proline (M00015)
Proline degradation, proline => glutamate (M00970)

[Related pathways]
Citrate cycle (TCA cycle); Arginine biosynthesis; Alanine, aspartate and glutamate metabolism; Glycine, serine and threonine metabolism; Cysteine and methionine metabolism; Lysine degradation; beta-Alanine metabolism; D-Amino acid metabolism; Glutathione metabolism; Glyoxylate and dicarboxylate metabolism; Butanoate metabolism; Pantothenate and CoA biosynthesis
